Wybutosine-tRNA(Phe) biosynthesis in Baryphthengus martii

Class: tRNA modification. Proteins placed by automatic annotation (unreviewed entries).

Member: tRNA 4-demethylwyosine synthase (AdoMet-dependent) (EC 4.1.3.44). Genes: Tyw1 (BARMAR_R11784, A0A7K9DZI9)
  N(1)-methylguanosine(37) in tRNA(Phe) + pyruvate + S-adenosyl-L-methionine = 4-demethylwyosine(37) in tRNA(Phe) + 5'-deoxyadenosine + L-methionine + CO2 + H2O [RHEA:36347]
Member: tRNA(Phe) 7-[(3-amino-3-carboxypropyl)-4-demethylwyosine(37)-N(4)]-methyltransferase (EC 2.1.1.282). Genes: Tyw3 (BARMAR_R10441, A0A7K9EQR0)
  4-demethyl-7-[(3S)-3-amino-3-carboxypropyl]wyosine(37) in tRNA(Phe) + S-adenosyl-L-methionine = 7-[(3S)-3-amino-3-carboxypropyl]wyosine(37) in tRNA(Phe) + S-adenosyl-L-homocysteine + H(+) [RHEA:36635]
